Organism: Nitrosococcus wardiae. Proteins placed by automatic annotation (unreviewed entries).

Sub-pathway: precorrin-2 from uroporphyrinogen III
Step 1 of 1: uroporphyrinogen-III C-methyltransferase (EC 2.1.1.107); precorrin-2 dehydrogenase (EC 1.3.1.76); sirohydrochlorin ferrochelatase (EC 4.99.1.4). Genes: cobA (E3U44_10545, A0A4V1AW00)
  uroporphyrinogen III + 2 S-adenosyl-L-methionine = precorrin-2 + 2 S-adenosyl-L-homocysteine + H(+) [RHEA:32459]
  precorrin-2 + NAD(+) = sirohydrochlorin + NADH + 2 H(+) [RHEA:15613]
  siroheme + 2 H(+) = sirohydrochlorin + Fe(2+) [RHEA:24360]

Pathway: siroheme biosynthesis (porphyrin-containing compound metabolism) in Nitrosococcus wardiae.
